AGORA2 Streptococcus australis ATCC 700641: Folate metabolism
Organism: Streptococcus australis ATCC 700641
29 reactions and 27 genes.

1. 4-amino-4-deoxychorismate synthase, EC 2.6.1.85
   chorismate + L-glutamine -> 4-amino-4-deoxychorismate + L-glutamate  (cytosol)
   Genes: 888833.3.1932_22.peg or 888833.3.370_21.peg
   MetaNetX MNXR30623

2. 4-aminobenzoate synthase, EC 4.1.3.38
   4-amino-4-deoxychorismate -> 4-Aminobenzoate + H+ + Pyruvate  (cytosol)
   Genes: 888833.3.1932_22.peg
   MetaNetX MNXR467

3. dihydropteroate synthase, EC 2.5.1.15
   2-Amino-4-hydroxy-6-hydroxymethyl-7,8-dihydropteridine + 4-Aminobenzoate -> Dihydropteroate + H2O  (cytosol)
   Genes: g.3629.peg.76
   MetaNetX MNXR1587

4. dihydrofolate synthase, EC 6.3.2.12
   ATP + Dihydropteroate + L-glutamate -> ADP + 7,8-Dihydrofolate + H+ + phosphate  (cytosol)
   Genes: 888833.3.1381_11_19.peg or 888833.3.1681_11_19.peg
   MetaNetX MNXR32670

5. dihydrofolate reductase, EC 1.5.1.3
   7,8-Dihydrofolate + NADP+ <-> Folate + NADPH  (cytosol)
   Genes: g.3629.peg.1899 or g.3629.peg.952
   MetaNetX MNXR2269

6. Dihydrofolate Reductase, EC 1.5.1.3
   7,8-Dihydrofolate + H+ + NADPH <-> NADP+ + 5,6,7,8-Tetrahydrofolate  (cytosol)
   Genes: 888833.3.692_12.peg
   Rhea 15012; KEGG R00939; MetaNetX MNXR97401

7. Folylpolyglutamate Synthetase, EC 6.3.2.17
   ATP + 4 L-glutamate + 5,6,7,8-Tetrahydrofolate -> pentaglutamyl folate (THF) + ADP + 3 H2O + H+ + phosphate  (cytosol)
   Genes: 888833.3.peg.1381 or 888833.3.peg.1681

8. TetrahydrofolateL-glutamate gamma-ligase (ADP-forming), EC 6.3.2.17
   ATP + L-glutamate + 5,6,7,8-Tetrahydrofolate -> ADP + H+ + phosphate + Tetrahydrofolyl-[Glu](2)  (cytosol)
   Genes: 888833.3.1381_11_19.peg or 888833.3.1681_11_19.peg
   MetaNetX MNXR82872

9. Formate-Tetrahydrofolate Ligase, EC 6.3.2.17
   ATP + Formate + 5,6,7,8-Tetrahydrofolate -> 10-Formyltetrahydrofolate + ADP + phosphate  (cytosol)
   Genes: g.3629.peg.1111 or g.3629.peg.1626
   MetaNetX MNXR2319

10. Folylpolyglutamate Synthetase (10Fthf), EC 6.3.2.17
   10-Formyltetrahydrofolate + ATP + 4 L-glutamate -> 10-formyltetrahydrofolate-[Glu](5) + ADP + 3 H2O + H+ + phosphate  (cytosol)
   Genes: (g.3629.peg.989 or g.3629.peg.205) and (g.3629.peg.989 or g.3629.peg.205)
   MetaNetX MNXR81305

11. Methenyltetrahydrofolate Cyclohydrolase, EC 3.5.4.9
   H2O + 5,10-Methenyltetrahydrofolate <-> 10-Formyltetrahydrofolate + H+  (cytosol)
   Genes: (g.3629.peg.1111 or g.3629.peg.1626) or (g.3629.peg.627 and g.3629.peg.627)
   Rhea 23703; KEGG R01655; MetaNetX MNXR101748

12. Glutamate formiminotransferase (EC 2.1.2.5) @ Glutamate formyltransferase
   5-Formiminotetrahydrofolate + L-glutamate <-> N-Formimidoyl-L-glutamate + H+ + 5,6,7,8-Tetrahydrofolate  (cytosol)
   Genes: g.3629.peg.1159 or g.3629.peg.611
   MetaNetX MNXR32839

13. Glycine Cleavage System, EC 2.1.2.10
   Glycine + NAD+ + 5,6,7,8-Tetrahydrofolate -> CO2 + 5,10-Methylenetetrahydrofolate + NADH + Ammonium  (cytosol)
   Genes: g.3629.peg.832
   MetaNetX MNXR83036

14. methylenetetrahydrofolate reductase NADPH2, EC 1.5.1.20
   5-Methyltetrahydrofolate + NADP+ <-> 2 H+ + 5,10-Methylenetetrahydrofolate + NADPH  (cytosol)
   Genes: g.3629.peg.1287
   MetaNetX MNXR3645

15. Methylenetetrahydrofolate Dehydrogenase (NADP), EC 1.5.1.5
   5,10-Methylenetetrahydrofolate + NADP+ <-> 5,10-Methenyltetrahydrofolate + NADPH  (cytosol)
   Genes: g.3629.peg.627 and g.3629.peg.627
   Rhea 22815; KEGG R01220; MetaNetX MNXR101749

16. aminomethyltransferase
   5-formyltetrahydrofolate(2-) + H+ <-> H2O + 5,10-Methenyltetrahydrofolate  (cytosol)
   Genes: g.3629.peg.832
   MetaNetX MNXR2272

17. Formiminotetrahydrofolate Cyclodeaminase (Ec 4.3.1.4), EC 3.2.1.18
   5-Formiminotetrahydrofolate + 2 H+ <-> 5,10-Methenyltetrahydrofolate + Ammonium  (cytosol)
   Genes: g.3629.peg.1087
   MetaNetX MNXR82885

18. dihydropteroate synthase, EC 2.5.1.15
   4-Aminobenzoate + 6-hydroxymethyl-dihydropterin pyrophosphate -> Dihydropteroate + Diphosphate  (cytosol)
   Genes: 888833.3.peg.1382

19. dihydropteroate synthase, EC 2.5.1.15
   2-Amino-4-hydroxy-6-hydroxymethyl-7,8-dihydropteridine diphosphate + 4-Aminobenzoate -> Dihydropteroate + Diphosphate  (cytosol)
   Genes: 888833.3.1382.peg
   MetaNetX MNXR69004

20. Meso-diaminopimelate D-dehydrogenase, EC 1.4.1.16
   meso-2,6-Diaminoheptanedioate + H2O + NADP+ <-> H+ + L-2-Amino-6-oxopimelate + NADPH + Ammonium  (cytosol)
   Genes: 888833.3.164.peg
   MetaNetX MNXR93769

21. dihydroneopterin aldolase, EC 4.1.2.25
   Dihydroneopterin -> 2-Amino-4-hydroxy-6-hydroxymethyl-7,8-dihydropteridine + glycolaldehyde  (cytosol)
   Genes: 888833.3.1379_7.peg
   MetaNetX MNXR1567

22. 2-amino-4-hydroxy-6-hydroxymethyldihydropteridine diphosphokinase, EC 2.7.6.3
   2-Amino-4-hydroxy-6-hydroxymethyl-7,8-dihydropteridine + ATP -> 2-Amino-4-hydroxy-6-hydroxymethyl-7,8-dihydropteridine diphosphate + AMP + H+  (cytosol)
   Genes: 888833.3.1379_7.peg
   MetaNetX MNXR55638

23. dihydroneopterin aldolase, EC 4.1.2.25
   Dihydroneopterin -> 6-hydroxymethyl dihydropterin + glycolaldehyde  (cytosol)
   Genes: 888833.3.peg.1379

24. 6-hydroxymethyl-dihydropterin pyrophosphokinase, EC 2.7.6.3
   6-hydroxymethyl dihydropterin + ATP -> 6-hydroxymethyl-dihydropterin pyrophosphate + AMP + H+  (cytosol)
   Genes: 888833.3.peg.1379

25. 5-Formethyltetrahydrofolate Cyclo-Ligase, EC 6.3.3.2
   5-formyltetrahydrofolate(2-) + ATP -> ADP + 5,10-Methenyltetrahydrofolate + phosphate  (cytosol)
   Genes: g.3629.peg.827
   Rhea 10491; KEGG R02301; MetaNetX MNXR99668

26. GTP 7, 8-8, 9-Dihydrolase, EC 3.5.4.16
   GTP + H2O -> Formamidopyrimidine nucleoside triphosphate  (cytosol)
   Genes: g.3629.peg.297
   MetaNetX MNXR2834

27. Formamidopyrimidine Nucleoside Triphosphate 7, 8-8, 9-Dihydrolase, EC 3.5.4.16
   Formamidopyrimidine nucleoside triphosphate + H2O -> 2,5-Diaminopyrimidine nucleoside triphosphate + Formate + H+  (cytosol)
   Genes: g.3629.peg.297
   MetaNetX MNXR85297

28. GTP 7, 8-8, 9-Dihydrolase, EC 3.5.4.16
   2,5-Diaminopyrimidine nucleoside triphosphate -> 2,5-Diamino-6-(5-triphosphoryl-3,4-trihydroxy-2-oxopentyl)- amino-4-oxopyrimidine  (cytosol)
   Genes: g.3629.peg.297
   MetaNetX MNXR74388

29. 2-Amino-4-Hydroxy-6- (Erythro-1, 2, 3-Trihydroxypropyl) Dihydropteridine Triphosphate 7, 8-8, 9-Dihydrolase, EC 3.5.4.16
   7,8-dihydroneopterin 3-triphosphate(4-) + H2O -> 2,5-Diamino-6-(5-triphosphoryl-3,4-trihydroxy-2-oxopentyl)- amino-4-oxopyrimidine  (cytosol)
   Genes: g.3629.peg.297
   MetaNetX MNXR74304